# Biosynthesis of unsaturated fatty acids - Phoenix dactylifera (date palm)
KEGG pathway pda01040
Organism: Phoenix dactylifera (date palm) (Eukaryotes > Plants > Monocots > Palm family)
Derived from the reference map by orthology, which does not show that the pathway is active here.
Class: Metabolism > Lipid metabolism

beta-Oxidation, peroxisome, VLCFA (module M00861, partly present):
1) (6Z,9Z,12Z,15Z,18Z,21Z)-Tetracosahexaenoyl-CoA => (2E,6Z,9Z,12Z,15Z,18Z,21Z)-Tetracosaheptaenoyl-CoA. (6Z,9Z,12Z,15Z,18Z,21Z)-Tetracosahexaenoyl-CoA + Oxygen <=> (2E,6Z,9Z,12Z,15Z,18Z,21Z)-Tetracosaheptaenoyl-CoA + Hydrogen peroxide (R07934, EC 1.3.3.6). Catalysed by acyl-CoA oxidase: ACX4 (103709481), 103706627, 103706693, 103703385, 103717388, ACX2 (103717225), 103695605, 120104428.
2) (2E,6Z,9Z,12Z,15Z,18Z,21Z)-Tetracosaheptaenoyl-CoA => (3R,6Z,9Z,12Z,15Z,18Z,21Z)-3-Hydroxytetracosahexaenoyl-CoA. Reaction R07935. No gene is listed for this step.
3) (3R,6Z,9Z,12Z,15Z,18Z,21Z)-3-Hydroxytetracosahexaenoyl-CoA => (6Z,9Z,12Z,15Z,18Z,21Z)-3-Oxotetracosahexaenoyl-CoA. Reaction R07936. No gene is listed for this step.
4) (6Z,9Z,12Z,15Z,18Z,21Z)-3-Oxotetracosahexaenoyl-CoA => (4Z,7Z,10Z,13Z,16Z,19Z)-Docosahexaenoyl-CoA. (4Z,7Z,10Z,13Z,16Z,19Z)-Docosahexaenoyl-CoA + Acetyl-CoA <=> CoA + (6Z,9Z,12Z,15Z,18Z,21Z)-3-Oxotetracosahexaenoyl-CoA (R07937, EC 2.3.1.16). Catalysed by acetyl-CoA acyltransferase 1: 103714894, 103717936, 103717737.
5) New starting compound: (6Z,9Z,12Z,15Z,18Z)-Tetracosapentaenoyl-CoA => (2E,6Z,9Z,12Z,15Z,18Z)-Tetracosahexaenoyl-CoA. (6Z,9Z,12Z,15Z,18Z)-Tetracosapentaenoyl-CoA + Oxygen <=> (2E,6Z,9Z,12Z,15Z,18Z)-Tetracosahexaenoyl-CoA + Hydrogen peroxide (R07950, EC 1.3.3.6). Catalysed by acyl-CoA oxidase: ACX4, 103706627, 103706693, 103703385, 103717388, ACX2, 103695605, 120104428.
6) (2E,6Z,9Z,12Z,15Z,18Z)-Tetracosahexaenoyl-CoA => (3R,6Z,9Z,12Z,15Z,18Z)-3-Hydroxytetracosapentaenoyl-CoA. Reaction R07951. No gene is listed for this step.
7) (3R,6Z,9Z,12Z,15Z,18Z)-3-Hydroxytetracosapentaenoyl-CoA => (6Z,9Z,12Z,15Z,18Z)-3-Oxotetracosapentaenoyl-CoA. Reaction R07952. No gene is listed for this step.
8) (6Z,9Z,12Z,15Z,18Z)-3-Oxotetracosapentaenoyl-CoA => (4Z,7Z,10Z,13Z,16Z)-Docosapentaenoyl-CoA. (4Z,7Z,10Z,13Z,16Z)-Docosapentaenoyl-CoA + Acetyl-CoA <=> CoA + (6Z,9Z,12Z,15Z,18Z)-3-Oxotetracosapentaenoyl-CoA (R07953, EC 2.3.1.16). Catalysed by acetyl-CoA acyltransferase 1: 103714894, 103717936, 103717737.

Further reactions:
- (4Z,7Z,10Z,13Z,16Z,19Z)-Docosahexaenoyl-CoA => (4Z,7Z,10Z,13Z,16Z,19Z)-Docosahexaenoic acid. (4Z,7Z,10Z,13Z,16Z,19Z)-Docosahexaenoyl-CoA + H2O <=> CoA + (4Z,7Z,10Z,13Z,16Z,19Z)-Docosahexaenoic acid (R08180, EC 3.1.2.2). Catalysed by acyl-coenzyme A thioesterase 1/2/4: 103722362.
- Palmitoyl-CoA => Hexadecanoic acid. Palmitoyl-CoA + H2O <=> CoA + Hexadecanoic acid (R01274, EC 3.1.2.2). Catalysed by acyl-coenzyme A thioesterase 1/2/4: 103722362.
- Octadecanoyl-[acyl-carrier protein] => Oleoyl-[acyl-carrier protein]. Octadecanoyl-[acyl-carrier protein] + 2 Reduced ferredoxin + Oxygen + 2 H+ <=> Oleoyl-[acyl-carrier protein] + 2 Oxidized ferredoxin + 2 H2O (R03370, EC 1.14.19.2). Catalysed by acyl-[acyl-carrier protein] desaturase: 103706520, 103710625, FTM1 (103713749), 103716146, 103721731, 103696848, 120105704.
- 3-Oxostearoyl-CoA + NADPH + H+ => NADP+ + 3-Hydroxyoctadecanoyl-CoA. 3-Oxostearoyl-CoA + NADPH + H+ <=> 3-Hydroxyoctadecanoyl-CoA + NADP+ (R07759, EC 1.1.1.330). Catalysed by 17beta-estradiol 17-dehydrogenase / very-long-chain 3-oxoacyl-CoA reductase: 103711599, 103714454, 103720290.
- 3-Hydroxyoctadecanoyl-CoA => (2E)-Octadecenoyl-CoA. 3-Hydroxyoctadecanoyl-CoA <=> (2E)-Octadecenoyl-CoA + H2O (R07760, EC 4.2.1.134). Catalysed by very-long-chain (3R)-3-hydroxyacyl-CoA dehydratase: 103705939, PAS2 (103703452).
- NADPH + H+ + (2E)-Octadecenoyl-CoA => Stearoyl-CoA. (2E)-Octadecenoyl-CoA + NADPH + H+ <=> Stearoyl-CoA + NADP+ (R07761, EC 1.3.1.93). Catalysed by very-long-chain enoyl-CoA reductase: 103703465, 103696797.
- Oleoyl-CoA => (9Z)-Octadecenoic acid. Oleoyl-CoA + H2O <=> CoA + (9Z)-Octadecenoic acid (R08176, EC 3.1.2.2). Catalysed by acyl-coenzyme A thioesterase 1/2/4: 103722362.
- Links Oleoyl-CoA and Linoleoyl-CoA. Oleoyl-CoA + 2 Ferrocytochrome b5 + Oxygen + 2 H+ <=> Linoleoyl-CoA + 2 Ferricytochrome b5 + 2 H2O (R11043, EC 1.14.19.6). Catalysed by omega-6 fatty acid desaturase / acyl-lipid omega-6 desaturase (Delta-12 desaturase): 103713931, 103723899.
- gamma-Linolenoyl-CoA => (6Z,9Z,12Z)-Octadecatrienoic acid. gamma-Linolenoyl-CoA + H2O <=> CoA + (6Z,9Z,12Z)-Octadecatrienoic acid (R08181, EC 3.1.2.2). Catalysed by acyl-coenzyme A thioesterase 1/2/4: 103722362.
- Linoleoyl-CoA => Linoleate. Linoleoyl-CoA + H2O <=> CoA + Linoleate (R08177, EC 3.1.2.2). Catalysed by acyl-coenzyme A thioesterase 1/2/4: 103722362.
- (9Z,12Z,15Z)-Octadecatrienoyl-CoA => (9Z,12Z,15Z)-Octadecatrienoic acid. (9Z,12Z,15Z)-Octadecatrienoyl-CoA + H2O <=> CoA + (9Z,12Z,15Z)-Octadecatrienoic acid (R08178, EC 3.1.2.2). Catalysed by acyl-coenzyme A thioesterase 1/2/4: 103722362.
- Stearoyl-CoA => Octadecanoic acid. Stearoyl-CoA + H2O <=> CoA + Octadecanoic acid (R08174, EC 3.1.2.2). Catalysed by acyl-coenzyme A thioesterase 1/2/4: 103722362.
- Eicosanoyl-CoA => Icosanoic acid. Eicosanoyl-CoA + H2O <=> CoA + Icosanoic acid (R08175, EC 3.1.2.2). Catalysed by acyl-coenzyme A thioesterase 1/2/4: 103722362.
- (5Z,8Z,11Z,14Z,17Z)-Icosapentaenoyl-CoA => (5Z,8Z,11Z,14Z,17Z)-Icosapentaenoic acid. (5Z,8Z,11Z,14Z,17Z)-Icosapentaenoyl-CoA + H2O <=> CoA + (5Z,8Z,11Z,14Z,17Z)-Icosapentaenoic acid (R08179, EC 3.1.2.2). Catalysed by acyl-coenzyme A thioesterase 1/2/4: 103722362.
- 8,11,14-Eicosatrienoyl-CoA => Dihomo-gamma-linolenate. 8,11,14-Eicosatrienoyl-CoA + H2O <=> CoA + Dihomo-gamma-linolenate (R08182, EC 3.1.2.2). Catalysed by acyl-coenzyme A thioesterase 1/2/4: 103722362.
- Arachidonyl-CoA => Arachidonate. Arachidonyl-CoA + H2O <=> CoA + Arachidonate (R08183, EC 3.1.2.2). Catalysed by acyl-coenzyme A thioesterase 1/2/4: 103722362.

Modules complete in this genome:
- Fatty acid elongation in endoplasmic reticulum (M00415)
